DUMP biosynthesis in Tessaracoccus lapidicaptus

Class: Pyrimidine metabolism. Proteins placed by automatic annotation (unreviewed entries).

Sub-pathway: dUMP from dCTP
Step 1 of 1: dCTP deaminase (dUMP-forming) (EC 3.5.4.30). Genes: dcd (BCR15_04665, A0A1C0AM75)
  dCTP + 2 H2O = dUMP + NH4(+) + diphosphate [RHEA:19205]

Sub-pathway: dUMP from dCTP (dUTP route)
Step 2 of 2: dUTP diphosphatase (EC 3.6.1.23). Genes: dut (BCR15_06435, A0A1C0AKA5)
  dUTP + H2O = dUMP + diphosphate + H(+) [RHEA:10248]
